Organism: Musa acuminata
Source: MapMan bin assignment (PLAZA 5.0)

Genes assigned to this bin (3):
- Ma02_g02040
- Ma08_g09790
- Ma11_g05520

MapMan bin: Protein modification > phosphorylation > TKL protein kinase superfamily > RLCK-IX receptor-like protein kinase families > receptor-like protein kinase (RLCK-IXa)
Identifier: 18.4.1.39.1
Parent bin: Protein modification > phosphorylation > TKL protein kinase superfamily > RLCK-IX receptor-like protein kinase families
